Organism: Rattus norvegicus (translated from human by orthology)

Regulation collected from pathway and interaction resources:
1. Ifng (Interferon gamma) activates [this gene product] [CellCall, CellTalkDB, DLRP, Fantom5, Guide2Pharma, HINT, HPMR, HPRD, InnateDB, KEGG-MEDICUS, Ramilowski2015, Reactome, SIGNOR, STRING, UniProt, Wang, connectomeDB2020, iTALK; PMID 10811850, 30814731, 7673114, 12438563, 77, 10986460, 12915721, 1396683, 15143187, 15530433, 16237089, 16467876, 18591661, 18988627, 20304997, 23331499, 29145629, 7510216, 7514165, 7615558, 7617032, 8550631, 8631301, 9111318]
2. Jak2 (Tyrosine-protein kinase JAK2) activates [this gene product] [HINT, HPRD, Macrophage, PhosphoPoint, SIGNOR; PMID 7514165, 7673114, 7901766, 23898330]
3. A0A8I6AM23 activates [this gene product] [SIGNOR; PMID 19041276]
4. Signalling regulators without a cited paper, each activates [this gene product]: A0A8I5ZN08, A0A8I6A4N8, A0A8I6AEQ7, A0A8I6ANZ6, A6KRA3, Ifna1, Ifna4l1, Ifnb1, LOC120103158, LOC120103159, LOC120103164 [Wang]
5. Signalling regulators without a cited paper, each inhibits [this gene product]: A0A8I6A963, A6H9E6, A6HL40, A6K4I9, Cbl, Cblb, Cblc, Ptpn6, Socs2 [Wang]
6. A0A0G2JSI8 regulates transcription of [this gene product] [HTRIdb; PMID 20610535]
7. Foxp3 regulates transcription of [this gene product] [HTRIdb; PMID 20554955]
8. Binding partners, no direction known: [this gene product] [HINT, InnateDB; PMID 12438563, 16467876]; A6JPB2 [HINT, HPRD, InnateDB, Macrophage, Wang; PMID 12438563, 16467876, 30814731, 7673114, 1531478, 2532365, 2971451, 8124716, 8124717, 9208871]; Anxa5 [HPRD, InnateDB; PMID 16670301]; Dnaja3 [HPRD, SPIKE; PMID 11679576, 16713569]

Target: A6JLG1
Identifier: A6JLG1